# Choline metabolism in cancer - Meriones unguiculatus (Mongolian gerbil)
KEGG pathway mun05231
Organism: Meriones unguiculatus (Mongolian gerbil) (Eukaryotes > Animals > Mammals > Rodents)
The steps and any description are KEGG's general ones. This genome's genes are matched to them by orthology.
Class: Human Diseases > Cancer: overview

## Interactions and regulation (reference wiring, genes placed by orthology)
Egf group (Egf, Pdgfa, Pdgfb, Pdgfd, Pdgfc) activates Egfr/Pdgfra/Pdgfrb.
Egfr/Pdgfra/Pdgfrb activates Grb2 and Pik3cb group (Pik3cb, Pik3ca, Pik3cd, Pik3r2, Pik3r1, Pik3r3).
Grb2 activates Sos1/Sos2.
Sos1/Sos2 activates Hras group (Hras, Kras, Nras, 110544642 [NRAS]).
Hras group activates Raf1 and Ralgds.
Hras group indirectly activates Pld1/Pld2 and Plcg1.
Raf1 indirectly activates Pld1/Pld2 and Chka/Chkb.
Raf1 activates Map2k1/Map2k2 by phosphorylation.
Map2k1/Map2k2 activates Mapk3/Mapk1 by phosphorylation.
Mapk3/Mapk1 inhibits Pcyt1a/Pcyt1b by phosphorylation.
Mapk3/Mapk1 induces expression of Pla2g4a group (Pla2g4a, Pla2g4b, Pla2g4e, Pla2g4d, Pla2g4f).
Ralgds activates Mapk8/Mapk9/Mapk10.
Ralgds indirectly activates Pld1/Pld2 and Chka/Chkb.
Mapk8/Mapk9/Mapk10 inhibits Pcyt1a/Pcyt1b by phosphorylation.
Mapk8/Mapk9/Mapk10 induces expression of Pla2g4a group.
Pik3cb group activates Phosphatidylinositol-3,4,5-trisphosphate.
Pik3cb group indirectly activates Chka/Chkb and Pld1/Pld2.
Phosphatidylinositol-3,4,5-trisphosphate activates Pdpk1.
Pdpk1 activates Akt2/Akt1/Akt3.
Akt2/Akt1/Akt3 inhibits Tsc1/Tsc2 by phosphorylation.
Rheb activates Mtor.
Mtor activates Rps6kb1/Rps6kb2 by phosphorylation.
Mtor inhibits Eif4ebp1 by phosphorylation.
Sp1 indirectly activates Slc5a7 group (Slc5a7, Slc44a1, Slc44a2, Slc44a4, Slc44a5, Slc44a3, Slc22a1, Slc22a3, Slc22a4, 110554857 [SLC22A2], 110548758 [SLC22A4_5_21], 110548780 [SLC22A4_5_21]).
Hif1a indirectly activates Chka/Chkb.
Phosphatidate activates Raf1, Mtor, Pip5k1c/Pip5k1a/Pip5k1b and Rac1/Rac2/Rac3.
Rac1/Rac2/Rac3 indirectly activates Wasf1/Wasf2.
Pip5k1c/Pip5k1a/Pip5k1b indirectly activates Was.
Jun/Fos indirectly activates Chka/Chkb.
Sp1 indirectly activates Pld1/Pld2.
Sp1 indirectly activates Pcyt1a/Pcyt1b.
Diacylglycerol activates Prkca/Prkcb/Prkcg.

## Genes
Pip5k1c (110548510): phosphatidylinositol 4-phosphate 5-kinase type-1 gamma isoform X1 [K00889; EC 2.7.1.68]
Pip5k1a (110560780): phosphatidylinositol 4-phosphate 5-kinase type-1 alpha isoform X3 [K00889; EC 2.7.1.68]
Pip5k1b (110561260): phosphatidylinositol 4-phosphate 5-kinase type-1 beta [K00889; EC 2.7.1.68]
Dgkk (110541921): diacylglycerol kinase kappa [K00901; EC 2.7.1.107]
Dgkg (110548112): diacylglycerol kinase gamma isoform X1 [K00901; EC 2.7.1.107]
Dgki (110549235): diacylglycerol kinase iota isoform X8 [K00901; EC 2.7.1.107]
Dgkz (110549869): diacylglycerol kinase zeta isoform X3 [K00901; EC 2.7.1.107]
Dgkd (110552947): diacylglycerol kinase delta isoform X1 [K00901; EC 2.7.1.107]
Dgke (110555549): diacylglycerol kinase epsilon isoform X1 [K00901; EC 2.7.1.107]
Dgkq (110557436): diacylglycerol kinase theta [K00901; EC 2.7.1.107]
Dgka (110559400): diacylglycerol kinase alpha isoform X1 [K00901; EC 2.7.1.107]
Dgkb (110560058): diacylglycerol kinase beta isoform X1 [K00901; EC 2.7.1.107]
Dgkh (110561256): diacylglycerol kinase eta isoform X5 [K00901; EC 2.7.1.107]
Pik3cb (110548394): phosphatidylinositol 4,5-bisphosphate 3-kinase catalytic subunit beta isoform isoform X1 [K00922; EC 2.7.1.153]
Pik3ca (110556252): phosphatidylinositol 4,5-bisphosphate 3-kinase catalytic subunit alpha isoform [K00922; EC 2.7.1.153]
Pik3cd (110565112): phosphatidylinositol 4,5-bisphosphate 3-kinase catalytic subunit delta isoform isoform X1 [K00922; EC 2.7.1.153]
Pcyt1a (110547656): choline-phosphate cytidylyltransferase A isoform X1 [K00968; EC 2.7.7.15]
Pcyt1b (110564185): choline-phosphate cytidylyltransferase B isoform X2 [K00968; EC 2.7.7.15]
Chpt1 (110550296): cholinephosphotransferase 1 isoform X1 [K00994; EC 2.7.8.2]
Plpp2 (110551382): phospholipid phosphatase 2 isoform X1 [K01080; EC 3.1.3.4, 3.1.3.113, 3.1.3.114, 3.1.3.115]
Plpp3 (110556364): phospholipid phosphatase 3 isoform X1 [K01080; EC 3.1.3.4, 3.1.3.113, 3.1.3.114, 3.1.3.115]
Plpp1 (110558764): phospholipid phosphatase 1 isoform X1 [K01080; EC 3.1.3.4, 3.1.3.113, 3.1.3.114, 3.1.3.115]
Pld1 (110553679): phospholipase D1 isoform X1 [K01115; EC 3.1.4.4]
Pld2 (110557322): phospholipase D2 [K01115; EC 3.1.4.4]
Plcg1 (110552794): 1-phosphatidylinositol 4,5-bisphosphate phosphodiesterase gamma-1 isoform X1 [K01116; EC 3.1.4.11]
Pik3r2 (110549145): phosphatidylinositol 3-kinase regulatory subunit beta [K02649]
Pik3r1 (110553683): phosphatidylinositol 3-kinase regulatory subunit alpha isoform X1 [K02649]
Pik3r3 (110563512): phosphatidylinositol 3-kinase regulatory subunit gamma isoform X1 [K02649]
Prkca (110555335): protein kinase C alpha type [K02677; EC 2.7.11.13]
Hras (110553931): GTPase HRas isoform X1 [K02833]
Sos1 (110547073): son of sevenless homolog 1 isoform X1 [K03099]
Sos2 (110556913): son of sevenless homolog 2 isoform X1 [K03099]
Egf (110553196): pro-epidermal growth factor [K04357]
Pdgfa (110550699): platelet-derived growth factor subunit A isoform X3 [K04359]
Egfr (110539539): epidermal growth factor receptor [K04361; EC 2.7.10.1]
Pdgfra (110558105): platelet-derived growth factor receptor alpha [K04363; EC 2.7.10.1]
Grb2 (110547825): growth factor receptor-bound protein 2 [K04364]
Raf1 (110550814): RAF proto-oncogene serine/threonine-protein kinase isoform X2 [K04366; EC 2.7.11.1]
Map2k1 (110559000): dual specificity mitogen-activated protein kinase kinase 1 [K04368; EC 2.7.12.2]
Map2k2 (110555605): dual specificity mitogen-activated protein kinase kinase 2 isoform X1 [K04369; EC 2.7.12.2]
Mapk3 (110547978): mitogen-activated protein kinase 3 [K04371; EC 2.7.11.24]
Mapk1 (110553796): mitogen-activated protein kinase 1 isoform X2 [K04371; EC 2.7.11.24]
Fos (110546962): protein c-Fos [K04379]
Rac1 (110557417): ras-related C3 botulinum toxin substrate 1 isoform X1 [K04392]
Mapk8 (110552285): mitogen-activated protein kinase 8 isoform X1 [K04440; EC 2.7.11.24]
Mapk9 (110557386): mitogen-activated protein kinase 9 isoform X1 [K04440; EC 2.7.11.24]
Mapk10 (110562875): mitogen-activated protein kinase 10 isoform X1 [K04440; EC 2.7.11.24]
Jun (110559727): transcription factor Jun [K04448]
Akt2 (110556719): RAC-beta serine/threonine-protein kinase isoform X1 [K04456; EC 2.7.11.1]
Akt1 (110558966): RAC-alpha serine/threonine-protein kinase [K04456; EC 2.7.11.1]
Akt3 (110564898): RAC-gamma serine/threonine-protein kinase isoform X1 [K04456; EC 2.7.11.1]
Sp1 (110552322): transcription factor Sp1 isoform X1 [K04684]
Rps6kb1 (110553742): ribosomal protein S6 kinase beta-1 isoform X1 [K04688; EC 2.7.11.1]
Rps6kb2 (110560360): ribosomal protein S6 kinase beta-2 isoform X1 [K04688; EC 2.7.11.1]
Pdgfrb (110546695): platelet-derived growth factor receptor beta [K05089; EC 2.7.10.1]
Pdgfd (110540260): platelet-derived growth factor D isoform X1 [K05450]
Pdgfc (110542507): platelet-derived growth factor C isoform X1 [K05450]
Was (110541344): actin nucleation-promoting factor WAS [K05747]
Wasf2 (110552520): actin-binding protein WASF2 [K05748]
Wasf1 (110555444): LOW QUALITY PROTEIN: actin-binding protein WASF1 [K05753]
Lypla1 (110541034): acyl-protein thioesterase 1 [K06128; EC 3.1.1.5]
Pdpk1 (110553013): 3-phosphoinositide-dependent protein kinase 1 [K06276; EC 2.7.11.1]
Slc44a1 (110561933): choline transporter-like protein 1 isoform X1 [K06515]
Mtor (110548161): serine/threonine-protein kinase mTOR [K07203; EC 2.7.11.1]
Eif4ebp1 (110550200): eukaryotic translation initiation factor 4E-binding protein 1 [K07205]
Tsc1 (110550703): hamartin isoform X1 [K07206]
Tsc2 (110553023): tuberin isoform X1 [K07207]
Rheb (110565714): GTP-binding protein Rheb [K07208]
Kras (110558913): GTPase KRas isoform X1 [K07827]
110544642: GTPase NRas [K07828]
Nras (110544765): GTPase NRas [K07828]
Rac2 (110548466): ras-related C3 botulinum toxin substrate 2 [K07860]
Rac3 (110548820): ras-related C3 botulinum toxin substrate 3 [K07861]
Slc22a1 (110554860): solute carrier family 22 member 1 isoform X2 [K08198]
110554857: solute carrier family 22 member 2 isoform X1 [K08199]
Slc22a3 (110554864): solute carrier family 22 member 3 [K08200]
110548758: organic cation\/carnitine transporter 2 isoform X1 [K08202]
110548780: organic cation\/carnitine transporter 2-like [K08202]
Slc22a4 (110548786): solute carrier family 22 member 4 isoform X4 [K08202]
Hif1a (110556968): hypoxia-inducible factor 1-alpha isoform X1 [K08268]
Ralgds (110549995): ral guanine nucleotide dissociation stimulator isoform X1 [K08732]
Chka (110547103): choline kinase alpha isoform X2 [K14156; EC 2.7.1.32, 2.7.1.82]
Chkb (110549671): choline/ethanolamine kinase isoform X1 [K14156; EC 2.7.1.32, 2.7.1.82]
Slc5a7 (110540862): high affinity choline transporter 1 [K14387]
Slc44a3 (110559858): choline transporter-like protein 3 isoform X1 [K15282]
Slc44a2 (110555776): choline transporter-like protein 2 isoform X1 [K15377]
Slc44a4 (110560101): choline transporter-like protein 4 [K15377]
Slc44a5 (110565080): choline transporter-like protein 5 isoform X1 [K15377]
Pla2g4a (110553491): cytosolic phospholipase A2 isoform X1 [K16342; EC 3.1.1.4]
Pla2g4b (110554755): cytosolic phospholipase A2 beta isoform X2 [K16342; EC 3.1.1.4]
Pla2g4e (110554759): cytosolic phospholipase A2 epsilon isoform X2 [K16342; EC 3.1.1.4]
Pla2g4d (110554765): LOW QUALITY PROTEIN: cytosolic phospholipase A2 delta [K16342; EC 3.1.1.4]
Pla2g4f (110554773): cytosolic phospholipase A2 zeta isoform X1 [K16342; EC 3.1.1.4]
Pdgfb (110557819): platelet-derived growth factor subunit B isoform X1 [K17386]
Gpcpd1 (110557046): glycerophosphocholine phosphodiesterase GPCPD1 isoform X2 [K18695; EC 3.1.4.2]
Prkcb (110559612): protein kinase C beta type isoform X1 [K19662; EC 2.7.11.13]
Prkcg (110556016): protein kinase C gamma type [K19663; EC 2.7.11.13]
